Nucleotide-sugar metabolism in Fructilactobacillus lindneri DSM 20690 = JCM 11027

Class: Carbohydrate metabolism. Proteins placed by automatic annotation (unreviewed entries).

Member: UTP--glucose-1-phosphate uridylyltransferase (EC 2.7.7.9). Genes: IV52_GL000696 (A0A0R2JXW8)
  alpha-D-glucose 1-phosphate + UTP + H(+) = UDP-alpha-D-glucose + diphosphate [RHEA:19889]
